MapMan bin: Coenzyme metabolism > tetrapyrrol biosynthesis > heme biosynthesis and modification > ferrochelatase
Species: Capsicum annuum
Database: MapMan bin assignment (PLAZA 5.0)
Identifier: 7.12.5.1
Parent bin: Coenzyme metabolism > tetrapyrrol biosynthesis > heme biosynthesis and modification

Genes assigned to this bin (2):
- CAN.G148.11
- CAN.G6.19
